Helicobacter pylori G-Mx-2011-147
=================================

Carbohydrate-active enzymes of this genome, by CAZy family (locus or protein name [GenBank protein]).
Taxonomy ID: 210
Lineage: cellular organisms; Bacteria; Pseudomonadati; Campylobacterota; Epsilonproteobacteria; Campylobacterales; Helicobacteraceae; Helicobacter
Glycoside Hydrolases (GH) in 3 proteins; GlycosylTransferases (GT) in 28 proteins; Carbohydrate Esterases (CE) in 1 proteins; Carbohydrate-Binding Modules (CBM) in 1 proteins

GH23 (1): D2C80_06085 [QEF32710.1]
GH23+CBM50 (1): D2C80_02560 [QEF32092.1]
GH33 (1): D2C80_05750 [QEF32647.1]
GT4 (1): D2C80_07835 [QEF32999.1]
GT8 (6): D2C80_03720 (fragment) [QEF32286.1]; D2C80_00110 [QEF31674.1]; D2C80_00120 [QEF31675.1]; D2C80_01645 [QEF31933.1]; D2C80_03725 (fragment) [QEF32287.1]; D2C80_03480 [QEF32247.1]
GT9 (4): D2C80_00560 (WaaF) [QEF31752.1]; D2C80_01080 [QEF31837.1]; D2C80_04095 (WaaC) [QEF32349.1]; D2C80_05240 [QEF32551.1]
GT10 (2): D2C80_06115 [QEF32716.1]; D2C80_08045 [QEF33032.1]
GT11 (2): D2C80_03145 (fragment) [QEF32187.1]; D2C80_03150 (fragment) [QEF32188.1]
GT19 (1): D2C80_07185 [QEF32904.1]
GT25 (4): D2C80_06990 [QEF32869.1]; D2C80_05960 [QEF32687.1]; D2C80_05955 [QEF32686.1]; D2C80_06860 [QEF32845.1]
GT28 (1): D2C80_00370 (MurG) [QEF31720.1]
GT30 (1): D2C80_07655 [QEF32976.1]
GT51 (1): D2C80_05840 [QEF32664.1]
GT82 (1): D2C80_03775 [QEF32295.1]
GT119 (2): D2C80_06560 [QEF33102.1]; D2C80_02500 [QEF32081.1]
GT121 (1): D2C80_04725 [QEF32466.1]
GTnc (1): D2C80_04325 [QEF32393.1]
CE11 (1): D2C80_04655 (LpxC) [QEF32453.1]